Araip.XK9AB targets
Arachis ipaensis, PlantRegMap

Method: promoter scan with the factor's binding motif, no further support

Genes with the motif in their promoter (636):
Araip.TU2F5, Araip.6AG23, Araip.Y4R4W, Araip.66JEV, Araip.32BU0, Araip.RPU1L, Araip.RDQ7T, Araip.LR8DS, Araip.UF61R, Araip.LJP3C, Araip.88RLI, Araip.882QD, Araip.XGN8C, Araip.VB5GM, Araip.4ZH90, Araip.IU6UY, Araip.55K0X, Araip.7U0UJ, Araip.XM0UA, Araip.QPH6A, Araip.N8IQ0, Araip.03SFR, Araip.8F3VH, Araip.C0Y3A, Araip.9N0PH,
Araip.R7GWN, Araip.01TZE, Araip.DDW6J, Araip.CP661, Araip.F8CKA, Araip.41X2Z, Araip.3IR89, Araip.H0738, Araip.UE2UP, Araip.765V5, Araip.I2QPU, Araip.7P6AI, Araip.V7N0F, Araip.BCA1E, Araip.R9Y6Y, Araip.VN40S, Araip.7BZ5Z, Araip.A7XQQ, Araip.HC8CQ, Araip.ZY14U, Araip.CA1LV, Araip.99LV6, Araip.83S01, Araip.7JG0P, Araip.34ZNV,
Araip.00PHC, Araip.VZ7KA, Araip.F0LDH, Araip.0D4EB, Araip.AWD5S, Araip.S12BL, Araip.9FB0I, Araip.SE3HS, Araip.I87YL, Araip.CG1I7, Araip.VBD5R, Araip.05CEN, Araip.8JA9Y, Araip.YM74H, Araip.3D13X, Araip.8J4LB, Araip.01BAF, Araip.5RQ6Z, Araip.V6SSZ, Araip.06EGV, Araip.EN1NQ, Araip.0F13G, Araip.MGZ00, Araip.KSW8P, Araip.W4ZR9,
Araip.U53WC, Araip.0UQ5V, Araip.CBX44, Araip.6LU6S, Araip.0P466, Araip.92L0C, Araip.GJZ9T, Araip.85JXE, Araip.TYC1M, Araip.Z2W11, Araip.IV0AN, Araip.E928X, Araip.M9U34, Araip.9D7BL, Araip.C21PK, Araip.P1N43, Araip.0SN25, Araip.PAQ5T, Araip.55044, Araip.MB9CM, Araip.3F9DH, Araip.95VA5, Araip.HDN92, Araip.7Z0A3, Araip.W7YQ0,
Araip.1V1X0, Araip.I0N34, Araip.ACB5V, Araip.53BQK, Araip.3F7CR, Araip.G9JL5, Araip.KB2TG, Araip.1TV32, Araip.3W21Y, Araip.E6TMS, Araip.H4JHU, Araip.C5TMY, Araip.TE12R, Araip.U2VRF, Araip.PX9LV, Araip.A7YYP, Araip.W6079, Araip.5E8H7, Araip.Q5F65, Araip.F7GGQ, Araip.X11II, Araip.37KVD, Araip.TW95F, Araip.DT2WX, Araip.J7RL9,
Araip.FLA0E, Araip.C2BCS, Araip.6F7K8, Araip.6723L, Araip.VC558, Araip.MWL8Q, Araip.V8XXW, Araip.4996H, Araip.MLX77, Araip.F6IA3, Araip.C9VD3, Araip.DC7FR, Araip.BL4TK, Araip.TP2V4, Araip.FXS1L, Araip.5863P, Araip.RLZ5T, Araip.E4SLM, Araip.174R1, Araip.4KH5L, Araip.T86LC, Araip.72JTP, Araip.KTF6A, Araip.92NHI, Araip.9BY88,
Araip.B1ALG, Araip.XAE7K, Araip.BD894, Araip.P4NWA, Araip.G354H, Araip.A7M57, Araip.RZ7V8, Araip.50A6D, Araip.Z9BDH, Araip.45H7S, Araip.P8G1A, Araip.167UL, Araip.07SE9, Araip.L3A4T, Araip.T2U1L, Araip.EJ22R, Araip.JX92W, Araip.K57AF, Araip.N3T6S, Araip.Z0NRH, Araip.R12BR, Araip.JA75T, Araip.6FN6P, Araip.6MJ3F, Araip.4S000,
Araip.G2H8M, Araip.G6M9W, Araip.14416, Araip.13K29, Araip.ZL1WA, Araip.PB4EQ, Araip.D9XLH, Araip.KTB5G, Araip.YK85W, Araip.4Z1VV, Araip.TE7YX, Araip.B2IBW, Araip.5I7AM, Araip.NX28V, Araip.JFS3P, Araip.UD7RQ, Araip.A19V6, Araip.95217, Araip.C5HY3, Araip.BV54W, Araip.MC2K9, Araip.C9F8X, Araip.Y8SSF, Araip.X0DW6, Araip.CD626,
Araip.KK7VF, Araip.A75P3, Araip.BCA9V, Araip.K4EX2, Araip.H3ANA, Araip.JGT6M, Araip.RMF8P, Araip.W7JCR, Araip.YDT39, Araip.X2FWP, Araip.M09H5, Araip.GW92N, Araip.ZS5IF, Araip.WU93U, Araip.2NW5M, Araip.K1FH3, Araip.RW5M2, Araip.NP9TU, Araip.HUP8L, Araip.UU4G3, Araip.77A2T, Araip.Q3IAU, Araip.YCR9P, Araip.ZJ030, Araip.14LAB,
Araip.HA8FS, Araip.YRY38, Araip.KZF5J, Araip.7F4UY, Araip.DTE4E, Araip.C5GXY, Araip.9D9CX, Araip.00DYU, Araip.DFU9Y, Araip.L4ZBL, Araip.113Q5, Araip.BHV1A, Araip.ZM8UZ, Araip.WB197, Araip.WIR2G, Araip.CNA6L, Araip.51MSV, Araip.58NSN, Araip.DX3JC, Araip.73UHY, Araip.H0K9H, Araip.B9TWE, Araip.24Q48, Araip.LV2K7, Araip.98SU9,
Araip.SD97E, Araip.8B8PN, Araip.3U6MH, Araip.L2KKX, Araip.8C5FW, Araip.TG277, Araip.XE7B2, Araip.Z2UT4, Araip.HXR08, Araip.P2GXQ, Araip.TX94X, Araip.LA8PT, Araip.DKF9G, Araip.4U4XR, Araip.P095Q, Araip.HF6E7, Araip.1M2QW, Araip.47EM1, Araip.W7ZUF, Araip.VAQ7X, Araip.I83WR, Araip.FNI26, Araip.307ME, Araip.4N83Y, Araip.KY3XV,
Araip.47U0P, Araip.E8C38, Araip.V84EU, Araip.W9EY0, Araip.TQ3UR, Araip.59347, Araip.39NFL, Araip.YNX4D, Araip.7KZ68, Araip.P367Q, Araip.TWE8Y, Araip.VT49U, Araip.XA02C, Araip.4TX8W, Araip.22F9I, Araip.45RF8, Araip.XRM4G, Araip.AFK5P, Araip.P0RPV, Araip.MP018, Araip.UCP4T, Araip.WSP78, Araip.VV6MA, Araip.T0FTU, Araip.3M36F,
Araip.6MY0N, Araip.84ICS, Araip.406J3, Araip.386YD, Araip.AP7FN, Araip.TF3XU, Araip.S75TL, Araip.MU5XW, Araip.E0VCC, Araip.XS0WA, Araip.2Z76U, Araip.GT9V5, Araip.CB96R, Araip.S11E3, Araip.P51AR, Araip.PAJ8C, Araip.EE6SM, Araip.EY4XN, Araip.55G54, Araip.V6LFF, Araip.ITN4D, Araip.EI203, Araip.254H4, Araip.77XJD, Araip.2F6VL,
Araip.60DYS, Araip.JVJ09, Araip.TG23L, Araip.RE798, Araip.DLJ10, Araip.88ZTU, Araip.PAI7Z, Araip.4D95S, Araip.G3R6I, Araip.ZEN1Y, Araip.L9418, Araip.CQF3Q, Araip.PEJ3S, Araip.N3GD1, Araip.A1ZFD, Araip.SGU4Q, Araip.UD2RB, Araip.2TD0L, Araip.YA8TX, Araip.L9SFW, Araip.1D7HQ, Araip.94NYA, Araip.TE4DK, Araip.I4NIK, Araip.9AM0I,
Araip.KWT1V, Araip.TWX20, Araip.98HV0, Araip.6KD49, Araip.Q0CU4, Araip.UH6PP, Araip.48NMT, Araip.06L93, Araip.TWM7H, Araip.KC6NA, Araip.V6GJM, Araip.313P6, Araip.EH83E, Araip.11PFA, Araip.RK5LS, Araip.Q8YJZ, Araip.B8KUK, Araip.M87GM, Araip.A30HP, Araip.J8KA7, Araip.5YX35, Araip.KBI5C, Araip.BJ0UP, Araip.CNB34, Araip.QI21Q,
Araip.M802M, Araip.U59JY, Araip.IV62S, Araip.X05NJ, Araip.YJ3K1, Araip.0M1ZB, Araip.81EFH, Araip.SX72T, Araip.H4E6K, Araip.FQ8EI, Araip.LA07L, Araip.6Q2T6, Araip.Z40JQ, Araip.CV2YE, Araip.ZDT3L, Araip.LDK8U, Araip.MGZ89, Araip.2U0RL, Araip.XUP1F, Araip.WP8L7, Araip.MR9E7, Araip.68IEK, Araip.D6I05, Araip.7JA5Q, Araip.E7RC4,
Araip.U81XM, Araip.M9QAF, Araip.LIN7A, Araip.L7QD8, Araip.89AKE, Araip.I2TWR, Araip.KH4WR, Araip.RW4FB, Araip.RW1H5, Araip.R1MQB, Araip.47B0J, Araip.H38RH, Araip.5K8JY, Araip.B5565, Araip.1Z8DE, Araip.PQ1FS, Araip.JGI93, Araip.BG88A, Araip.V01G3, Araip.U3WWR, Araip.T9RSC, Araip.7569G, Araip.YG0WW, Araip.P75C0, Araip.JT0N7,
Araip.FH9AI, Araip.HFQ8C, Araip.PJ776, Araip.AYD5S, Araip.BZ2RJ, Araip.N0MLS, Araip.IY8H0, Araip.W3GSP, Araip.PCQ6A, Araip.9E7N7, Araip.L9EZW, Araip.IFR9U, Araip.QF82S, Araip.MQ6LT, Araip.P36KK, Araip.WS2K0, Araip.F77JF, Araip.02MA2, Araip.JD8B4, Araip.RQN0M, Araip.ZS4QP, Araip.ADY7C, Araip.K70XB, Araip.ADC8R, Araip.ZTR01,
Araip.CJ51X, Araip.39LYE, Araip.M9TCI, Araip.C9UG3, Araip.456FU, Araip.6Q7EM, Araip.U26LB, Araip.R14DN, Araip.J5V2B, Araip.A73J9, Araip.A1EXH, Araip.4L5C7, Araip.U291S, Araip.K60J9, Araip.WU568, Araip.6NZ59, Araip.XEA6C, Araip.TH8PD, Araip.6YN2V, Araip.ET7IL, Araip.CSX4W, Araip.BD5AY, Araip.3X84U, Araip.668KB, Araip.5YM5M,
Araip.Q58BJ, Araip.RS2EU, Araip.5Y1QQ, Araip.8QM0W, Araip.34E6V, Araip.T42NE, Araip.WS6ZM, Araip.S4KQV, Araip.4U33S, Araip.58KDP, Araip.AY836, Araip.8HB4V, Araip.3AC26, Araip.HN6EP, Araip.BLL94, Araip.4K7Z6, Araip.62KUP, Araip.5HD1T, Araip.ZJN5R, Araip.WRN93, Araip.LK6RI, Araip.504QE, Araip.M6LX4, Araip.8HG0U, Araip.N0WUW,
Araip.LY559, Araip.YLJ2W, Araip.7H31W, Araip.A4I4H, Araip.FRI7H, Araip.8R852, Araip.DU0UV, Araip.LAN0P, Araip.42JCS, Araip.2Q1YJ, Araip.B5KUQ, Araip.EH4GX, Araip.S13N9, Araip.ZI89S, Araip.6701I, Araip.B6FPN, Araip.J87L2, Araip.8MG4D, Araip.X09HZ, Araip.EG39L, Araip.5J704, Araip.CP2BE, Araip.I87AY, Araip.VD076, Araip.SC81T,
Araip.0J2TC, Araip.6V6IZ, Araip.E6LKX, Araip.BNK4F, Araip.DND0B, Araip.SR3J8, Araip.B82FG, Araip.56Q79, Araip.J4JHJ, Araip.SV63U, Araip.R0ASI, Araip.SW4RZ, Araip.Y69WY, Araip.VYY21, Araip.SIY5C, Araip.P2ZI6, Araip.IPD6U, Araip.B71N6, Araip.V8A7S, Araip.8U6FD, Araip.X2IEW, Araip.2U3AF, Araip.G0TVN, Araip.4WK7Z, Araip.GI6GZ,
Araip.X56CM, Araip.GQX1K, Araip.P3Y90, Araip.PJ6F5, Araip.L0TFD, Araip.EBE31, Araip.7KF5L, Araip.F77E0, Araip.44JD4, Araip.ZDE30, Araip.K9ZX8, Araip.VH64W, Araip.G88UP, Araip.C7WTW, Araip.AW6Q1, Araip.X1AHC, Araip.GMS80, Araip.HNS14, Araip.97T9K, Araip.N3FDS, Araip.A74JQ, Araip.UK5C1, Araip.PJ5UL, Araip.498D5, Araip.AE0WJ,
Araip.VAZ7A, Araip.QRJ2P, Araip.GF19C, Araip.LY1EK, Araip.ZDD3V, Araip.PD9M5, Araip.LA3HK, Araip.C7PJE, Araip.67R8V, Araip.JQE7B, Araip.QV6MR, Araip.TV1Q2, Araip.1Q3SQ, Araip.028PN, Araip.RBW8D, Araip.Q8RJ3, Araip.WKQ5G, Araip.YSH4E, Araip.69VRX, Araip.AB6K1, Araip.M0JN0, Araip.W83RE, Araip.7K24R, Araip.E7TT5, Araip.XNX1M,
Araip.83671, Araip.GPA1K, Araip.JL2EX, Araip.9N4U7, Araip.KTF0Q, Araip.KN5WP, Araip.ZL8H3, Araip.PM65M, Araip.M2VDH, Araip.Y3M6J, Araip.2HW11, Araip.DTV70, Araip.4RS4D, Araip.NM39U, Araip.7Q1HT, Araip.6453M, Araip.W8L59, Araip.W4WJN, Araip.KE878, Araip.AN4XQ, Araip.N37QM, Araip.K6V7T, Araip.Y3IV9, Araip.FL3IF, Araip.96ID8,
Araip.MB6H5, Araip.MI6ZF, Araip.VKC0B, Araip.AJ99C, Araip.IH06Z, Araip.VTG4C, Araip.HE71K, Araip.WJ6IJ, Araip.9A7LU, Araip.C07RB, Araip.ILL0K
